Protein biosynthesis > mRNA quality control > NGD No-Go Decay > DOM34-HBS1 aberrant mRNA detection complex > component DOM34/LML1
Petunia axillaris, MapMan bin assignment (PLAZA 5.0)

Identifier: 17.3.3.1.1
Parent bin: Protein biosynthesis > mRNA quality control > NGD No-Go Decay > DOM34-HBS1 aberrant mRNA detection complex

Genes assigned to this bin (2):
- Peaxi162Scf00110g00082
- Peaxi162Scf00135g01111
